Organism: Flagellimonas hadalis. Proteins placed by automatic annotation (unreviewed entries).

Sub-pathway: N-formimidoyl-L-glutamate from L-histidine
Step 1 of 3: histidine ammonia-lyase (EC 4.3.1.3). Genes: hutH (FOT42_007695, A0A5N5J4R9)
  L-histidine = trans-urocanate + NH4(+) [RHEA:21232]
Step 2 of 3: urocanate hydratase (EC 4.2.1.49). Genes: FOT42_007705 (A0A5N5IQW3)
  4-imidazolone-5-propanoate = trans-urocanate + H2O [RHEA:13101]

Sub-pathway: L-glutamate from N-formimidoyl-L-glutamate (hydrolase route)
Step 1 of 1: formimidoylglutamase (EC 3.5.3.8). Genes: hutG (FOT42_007710, A0A5N5IV38)
  N-formimidoyl-L-glutamate + H2O = formamide + L-glutamate [RHEA:22492]

Pathway: L-histidine degradation into L-glutamate (amino-acid degradation) in Flagellimonas hadalis.
